# One carbon pool by folate - Brevundimonas intermedia
KEGG pathway bir00670
Organism: Brevundimonas intermedia (Prokaryotes > Bacteria > Alphaproteobacteria > Brevundimonas)
Genes are placed on KEGG's reference pathway by orthology. The organism may not use every step.
Only part of this genome's gene assignments is listed here.
Class: Metabolism > Metabolism of cofactors and vitamins

## Methionine degradation (module M00035, partly present)
1. L-Methionine => S-Adenosyl-L-methionine. Orthophosphate + Diphosphate + S-Adenosyl-L-methionine <=> ATP + L-Methionine + H2O (R00177, EC 2.5.1.6). Catalysed by S-adenosylmethionine synthetase: metK (ACETKC_14285).
2. S-Adenosyl-L-methionine => S-Adenosyl-L-homocysteine. Reaction R04858.
3. S-Adenosyl-L-homocysteine => L-Homocysteine. S-Adenosyl-L-homocysteine + H2O <=> Adenosine + L-Homocysteine (R00192, EC 3.13.2.1). Catalysed by adenosylhomocysteinase: ahcY (ACETKC_16670).
4. L-Serine + L-Homocysteine => L-Cystathionine. Reaction R01290.

## Further reactions
Tetrahydrofolate <=> 5,10-Methylenetetrahydrofolate. 5,10-Methylenetetrahydrofolate + Glycine + H2O <=> Tetrahydrofolate + L-Serine (R00945, EC 2.1.2.1). Catalysed by glycine hydroxymethyltransferase: glyA (ACETKC_07945).
Tetrahydrofolate <=> 5,10-Methylenetetrahydrofolate. [Protein]-S8-aminomethyldihydrolipoyllysine + Tetrahydrofolate <=> Dihydrolipoylprotein + 5,10-Methylenetetrahydrofolate + Ammonia (R04125, EC 2.1.2.10). Catalysed by glycine cleavage system T protein (aminomethyltransferase): gcvT (ACETKC_05005).
5,10-Methylenetetrahydrofolate => 5-Methyltetrahydrofolate. 5-Methyltetrahydrofolate + NAD+ <=> 5,10-Methylenetetrahydrofolate + NADH + H+ (R07168, EC 1.5.1.54). Catalysed by methylenetetrahydrofolate reductase (NADH): metF (ACETKC_09245).
5,10-Methenyltetrahydrofolate => Folinic acid. Folinic acid <=> 5,10-Methenyltetrahydrofolate + H2O (R02300, EC 2.1.2.10). Catalysed by glycine cleavage system T protein (aminomethyltransferase): gcvT.
5,10-Methenyltetrahydrofolate => Tetrahydrofolate. 5'-Phosphoribosylglycinamide + 5,10-Methenyltetrahydrofolate + H2O <=> 5'-Phosphoribosyl-N-formylglycinamide + Tetrahydrofolate (R04326, EC 2.1.2.2). Catalysed by phosphoribosylglycinamide formyltransferase 1: purN (ACETKC_06105).
10-Formyltetrahydrofolate => Tetrahydrofolate. 10-Formyltetrahydrofolate + H2O <=> Formate + Tetrahydrofolate (R00944, EC 3.5.1.10). Catalysed by formyltetrahydrofolate deformylase: purU (ACETKC_04240).
10-Formyltetrahydrofolate <=> Tetrahydrofolate. 10-Formyltetrahydrofolate + 5'-Phosphoribosylglycinamide <=> Tetrahydrofolate + 5'-Phosphoribosyl-N-formylglycinamide (R04325, EC 2.1.2.2). Catalysed by phosphoribosylglycinamide formyltransferase 1: purN.
10-Formyltetrahydrofolate <=> Tetrahydrofolate. 10-Formyltetrahydrofolate + 1-(5'-Phosphoribosyl)-5-amino-4-imidazolecarboxamide <=> Tetrahydrofolate + 1-(5'-Phosphoribosyl)-5-formamido-4-imidazolecarboxamide (R04560, EC 2.1.2.3). Catalysed by phosphoribosylaminoimidazolecarboxamide formyltransferase / IMP cyclohydrolase: purH (ACETKC_16895).

## Other genes on the map
gcvPA (ACETKC_04995): glycine cleavage system P protein (glycine dehydrogenase) subunit 1 [K00282; EC 1.4.4.2]
lpdA (ACETKC_09435): dihydrolipoyl dehydrogenase [K00382; EC 1.8.1.4]
lpdA (ACETKC_17005): dihydrolipoyl dehydrogenase [K00382; EC 1.8.1.4]
lpdA (ACETKC_17375): dihydrolipoyl dehydrogenase [K00382; EC 1.8.1.4]
gcvH (ACETKC_05000): glycine cleavage system H protein [K02437]
